Organism: Marchantia polymorpha
Source: MapMan bin assignment (MapMan store resource 538)

Genes assigned to this bin (1):
- mapoly0004s0248

MapMan bin: Cellular respiration > glycolysis > cytosolic glycolysis > glyceraldehyde 3-phosphate dehydrogenase activities > NADP-dependent glyceraldehyde 3-phosphate dehydrogenase
Identifier: 2.1.1.4.2
Parent bin: Cellular respiration > glycolysis > cytosolic glycolysis > glyceraldehyde 3-phosphate dehydrogenase activities
